# Phosphonate and phosphinate metabolism - Bradyrhizobium daqingense
KEGG pathway bdg00440
Organism: Bradyrhizobium daqingense (Prokaryotes > Bacteria > Alphaproteobacteria > Bradyrhizobium)
Projected from a reference pathway through KEGG orthologs, so not all of it need apply to this organism.
Only part of this genome's gene assignments is listed here.
Class: Metabolism > Metabolism of other amino acids

## Reactions
- Methylphosphonate => alpha-D-Ribose 1-methylphosphonate 5-triphosphate. ATP + Methylphosphonate <=> alpha-D-Ribose 1-methylphosphonate 5-triphosphate + Adenine (R10185, EC 2.7.8.37). Catalysed by alpha-D-ribose 1-methylphosphonate 5-triphosphate synthase subunit PhnL: phnL (LPJ38_08485); alpha-D-ribose 1-methylphosphonate 5-triphosphate synthase subunit PhnH: phnH (LPJ38_08465); alpha-D-ribose 1-methylphosphonate 5-triphosphate synthase subunit PhnG: phnG (LPJ38_08460).
- alpha-D-Ribose 1,2-cyclic phosphate 5-phosphate => D-Ribose 1,5-bisphosphate. alpha-D-Ribose 1,2-cyclic phosphate 5-phosphate + H2O <=> D-Ribose 1,5-bisphosphate (R10205, EC 3.1.4.55). Catalysed by phosphoribosyl 1,2-cyclic phosphate phosphodiesterase: LPJ38_24650.
